Organism: Bacteroides oleiciplenus YIT 12058. Proteins placed by automatic annotation (unreviewed entries).

Other members. Genes: HMPREF9447_04523 (K9EGJ1)

Pathway: protein lipoylation via exogenous pathway (protein modification) in Bacteroides oleiciplenus YIT 12058.
